GMP biosynthesis in Physcomitrium patens

Class: Purine metabolism. Proteins placed by automatic annotation (unreviewed entries).

Sub-pathway: GMP from XMP (L-Gln route)
Step 1 of 1: GMP synthase (glutamine-hydrolyzing) (EC 6.3.5.2). Genes: LOC112286019 (A9RGM9)
  XMP + L-glutamine + ATP + H2O = GMP + L-glutamate + AMP + diphosphate + 2 H(+) [RHEA:11680]

Not placed at a step:
Other members. Genes: LOC112286019 (A0A7I4EFY2)
